MapMan bin: Photosynthesis > photophosphorylation > photosystem II > repair and reassembly cycle > protease (FtsH2/8)
Species: Durio zibethinus
Database: MapMan bin assignment (PLAZA 5.0)
Identifier: 1.1.1.4.2
Parent bin: Photosynthesis > photophosphorylation > photosystem II > repair and reassembly cycle

Genes assigned to this bin (2):
- Duzib251G0760
- Duzib264G0220
